Organism: Bartonella rochalimae ATCC BAA-1498. Proteins placed by automatic annotation (unreviewed entries).

Other members. Genes: efp (O99_00882, E6YNC6)

Pathway: polypeptide chain elongation (protein biosynthesis) in Bartonella rochalimae ATCC BAA-1498.
